EMBL GEMs Porticoccus hydrocarbonoclasticus MCTG13d: NAD Metabolism
Organism: Porticoccus hydrocarbonoclasticus MCTG13d
4 reactions and 3 genes.
The model file names no subsystems; reactions are grouped by the subsystem or pathway that their identifiers have in BiGG, VMH, KEGG or MetaCyc, so a group may be only a fragment of its pathway.

- ATP + Deamino-NAD+ + L-Glutamine + H2O => AMP + L-Glutamate + H+ + NAD+ + Diphosphate in the cytosol. Nicotinate-mononucleotide adenylyltransferase (EC 6.3.5.1), encoded by nadE.
- H2O + NMN => Phosphate + N Ribosylnicotinamide C11H15N2O5 in the cytosol. Nicotinamide ribonucleotide phosphohydrolase (EC 3.1.3.5), encoded by U740_RS09195 or sucC.
- ATP + Nicotinate D-ribonucleoside => ADP + H+ + Nicotinate D-ribonucleotide in the cytosol. Nicotinate D-ribonucleotide synthase (ATP) (EC 2.7.1.173), encoded by U740_RS09195 or sucC.
- H2O + Nicotinate D-ribonucleotide => Phosphate + Nicotinate D-ribonucleoside in the cytosol. 5'-nucleotidase (EC 3.1.3.5), no gene assigned.